Organism: Saitozyma podzolica. Proteins placed by automatic annotation (unreviewed entries).

Member: UDP-N-acetylglucosamine--dolichyl-phosphate N-acetylglucosaminephosphotransferase (EC 2.7.8.15). Genes: ALG7 (EHS25_006840, A0A427XRN8)
  a di-trans,poly-cis-dolichyl phosphate + UDP-N-acetyl-alpha-D-glucosamine = an N-acetyl-alpha-D-glucosaminyl-diphospho-di-trans,poly-cis-dolichol + UMP [RHEA:13289]
Member: dolichyl-phosphate-mannose--protein mannosyltransferase (EC 2.4.1.109). Genes: EHS25_002317 (A0A427YDH3), EHS25_001609 (A0A427YGI8), PMT2 (EHS25_008748, A0A427YMM2)
  a di-trans,poly-cis-dolichyl beta-D-mannosyl phosphate + L-seryl-[protein] = 3-O-(alpha-D-mannosyl)-L-seryl-[protein] + a di-trans,poly-cis-dolichyl phosphate + H(+) [RHEA:17377]
  a di-trans,poly-cis-dolichyl beta-D-mannosyl phosphate + L-threonyl-[protein] = 3-O-(alpha-D-mannosyl)-L-threonyl-[protein] + a di-trans,poly-cis-dolichyl phosphate + H(+) [RHEA:53396]
Member: dolichyl-phosphate beta-D-mannosyltransferase (EC 2.4.1.83). Genes: DPM1 (EHS25_009615, A0A427YJS6)
  a di-trans,poly-cis-dolichyl phosphate + GDP-alpha-D-mannose = a di-trans,poly-cis-dolichyl beta-D-mannosyl phosphate + GDP [RHEA:21184]
Member: dolichyl-diphosphooligosaccharide--protein glycotransferase (EC 2.4.99.18). Genes: STT3 (EHS25_009747, A0A427YK25)
  a di-trans,poly-cis-dolichyl diphosphooligosaccharide + L-asparaginyl-[protein] = N(4)-(oligosaccharide-(1->4)-N-acetyl-beta-D-glucosaminyl-(1->4)-N-acetyl-beta-D-glucosaminyl)-L-asparaginyl-[protein] + a di-trans,poly-cis-dolichyl diphosphate + H(+) [RHEA:22980]
Member: GDP-Man:Man1GlcNAc2-PP-dolichol alpha-1,3-mannosyltransferase (EC 2.4.1.132); GDP-Man:Man2GlcNAc2-PP-dolichol alpha-1,6-mannosyltransferase (EC 2.4.1.257). Genes: ALG2 (EHS25_005475, A0A427XYE4)
  a beta-D-Man-(1->4)-beta-D-GlcNAc-(1->4)-alpha-D-GlcNAc-diphospho-di-trans,poly-cis-dolichol + GDP-alpha-D-mannose = an alpha-D-Man-(1->3)-beta-D-Man-(1->4)-beta-D-GlcNAc-(1->4)-alpha-D-GlcNAc-diphospho-di-trans,poly-cis-dolichol + GDP + H(+) [RHEA:29515]
  an alpha-D-Man-(1->3)-beta-D-Man-(1->4)-beta-D-GlcNAc-(1->4)-alpha-D-GlcNAc-diphospho-di-trans,poly-cis-dolichol + GDP-alpha-D-mannose = an alpha-D-Man-(1->3)-[alpha-D-Man-(1->6)]-beta-D-Man-(1->4)-beta-D-GlcNAc-(1->4)-alpha-D-GlcNAc-diphospho-di-trans,poly-cis-dolichol + GDP + H(+) [RHEA:29519]
Member: dolichyl-P-Man:Man5GlcNAc2-PP-dolichol alpha-1,3-mannosyltransferase (EC 2.4.1.258). Genes: ALG3 (EHS25_002548, A0A427YCT9)
  an alpha-D-Man-(1->2)-alpha-D-Man-(1->2)-alpha-D-Man-(1->3)-[alpha-D-Man-(1->6)]-beta-D-Man-(1->4)-beta-D-GlcNAc-(1->4)-alpha-D-GlcNAc-diphospho-di-trans,poly-cis-dolichol + a di-trans,poly-cis-dolichyl beta-D-mannosyl phosphate = an alpha-D-Man-(1->2)-alpha-D-Man-(1->2)-alpha-D-Man-(1->3)-[alpha-D-Man-(1->3)-alpha-D-Man-(1->6)]-beta-D-Man-(1->4)-beta-D-GlcNAc-(1->4)-alpha-D-GlcNAc-diphospho-di-trans,poly-cis-dolichol + a di-trans,poly-cis-dolichyl phosphate + H(+) [RHEA:29527]
Member: dolichyl-P-Man:Man7GlcNAc2-PP-dolichol alpha-1,6-mannosyltransferase (EC 2.4.1.260). Genes: ALG12 (EHS25_008367, A0A427YPB6)
  an alpha-D-Man-(1->2)-alpha-D-Man-(1->2)-alpha-D-Man-(1->3)-[alpha-D-Man-(1->2)-alpha-D-Man-(1->3)-alpha-D-Man-(1->6)]-beta-D-Man-(1->4)-beta-D-GlcNAc-(1->4)-alpha-D-GlcNAc-diphospho-di-trans,poly-cis-dolichol + a di-trans,poly-cis-dolichyl beta-D-mannosyl phosphate = an alpha-D-Man-(1->2)-alpha-D-Man-(1->2)-alpha-D-Man-(1->3)-[alpha-D-Man-(1->2)-alpha-D-Man-(1->3)-[alpha-D-Man-(1->6)]-alpha-D-Man-(1->6)]-beta-D-Man-(1->4)-beta-D-GlcNAc-(1->4)-alpha-D-GlcNAc-diphospho-di-trans,poly-cis-dolichol + a di-trans,poly-cis-dolichyl phosphate + H(+) [RHEA:29535]
Member: dolichyl-P-Glc:Glc1Man9GlcNAc2-PP-dolichol alpha-1,3-glucosyltransferase (EC 2.4.1.265). Genes: ALG8 (EHS25_006637, A0A427YS82)
  an alpha-D-Glc-(1->3)-alpha-D-Man-(1->2)-alpha-D-Man-(1->2)-alpha-D-Man-(1->3)-[alpha-D-Man-(1->2)-alpha-D-Man-(1->3)-[alpha-D-Man-(1->2)-alpha-D-Man-(1->6)]-alpha-D-Man-(1->6)]-beta-D-Man-(1->4)-beta-D-GlcNAc-(1->4)-alpha-D-GlcNAc-diphospho-di-trans,poly-cis-dolichol + a di-trans,poly-cis-dolichyl beta-D-glucosyl phosphate = an alpha-D-Glc-(1->3)-alpha-D-Glc-(1->3)-alpha-D-Man-(1->2)-alpha-D-Man-(1->2)-alpha-D-Man-(1->3)-[alpha-D-Man-(1->2)-alpha-D-Man-(1->3)-[alpha-D-Man-(1->2)-alpha-D-Man-(1->6)]-alpha-D-Man-(1->6)]-beta-D-Man-(1->4)-beta-D-GlcNAc-(1->4)-alpha-D-GlcNAc-diphospho-di-trans,poly-cis-dolichol + a di-trans,poly-cis-dolichyl phosphate + H(+) [RHEA:31307]
Member: dolichyl-phosphate-mannose--protein mannosyltransferase (EC 2.4.1.109). Genes: EHS25_001608 (A0A427YH59)
  a di-trans,poly-cis-dolichyl beta-D-mannosyl phosphate + L-threonyl-[protein] = 3-O-(alpha-D-mannosyl)-L-threonyl-[protein] + a di-trans,poly-cis-dolichyl phosphate + H(+) [RHEA:53396]
  a di-trans,poly-cis-dolichyl beta-D-mannosyl phosphate + L-seryl-[protein] = 3-O-(alpha-D-mannosyl)-L-seryl-[protein] + a di-trans,poly-cis-dolichyl phosphate + H(+) [RHEA:17377]
Other members. Genes: EHS25_006143 (A0A427XTP3), EHS25_006026 (A0A427XTQ4), EHS25_002086 (A0A427YEN6), ALG6 (EHS25_000987, A0A427YH22), EHS25_000988 (A0A427YH90), EHS25_009507 (A0A427YJD3), OST1 (EHS25_008651, A0A427YMD5), EHS25_008173 (A0A427YNT8), EHS25_004443 (A0A427YUB3), EHS25_000001 (A0A427YUZ8), WBP1 (EHS25_004672, A0A427YV01), ALG9 (EHS25_000136, A0A427YV98), EHS25_000800 (A0A427YX95)

Pathway: protein glycosylation (protein modification) in Saitozyma podzolica.
